Organism: Novosphingobium ginsenosidimutans. Proteins placed by automatic annotation (unreviewed entries).

Sub-pathway: menaquinol from 1,4-dihydroxy-2-naphthoate
Step 2 of 2: demethylmenaquinone methyltransferase (EC 2.1.1.163); 2-methoxy-6-polyprenyl-1,4-benzoquinol methylase (EC 2.1.1.201). Genes: ubiE (FRF71_03890, A0A5B8S1G2)
  a 2-demethylmenaquinol + S-adenosyl-L-methionine = a menaquinol + S-adenosyl-L-homocysteine + H(+) [RHEA:42640]
  a 2-methoxy-6-(all-trans-polyprenyl)benzene-1,4-diol + S-adenosyl-L-methionine = a 5-methoxy-2-methyl-3-(all-trans-polyprenyl)benzene-1,4-diol + S-adenosyl-L-homocysteine + H(+) [RHEA:28286]

Pathway: menaquinone biosynthesis (quinol/quinone metabolism) in Novosphingobium ginsenosidimutans.
